Organism: Gossypium hirsutum
Source: MapMan bin assignment (PLAZA 5.0)

Genes assigned to this bin (1):
- Gohir.D13G075301

MapMan bin: RNA processing > organelle machinery > RNA modification > C-to-U RNA editing > PPR-type RNA editing factor activities > RNA editing factor (OTP85)
Identifier: 16.11.3.3.4.50
Parent bin: RNA processing > organelle machinery > RNA modification > C-to-U RNA editing > PPR-type RNA editing factor activities
